EMBL GEMs Alteromonas macleodii ATCC 27126: Glycine and Serine Metabolism
Organism: Alteromonas macleodii ATCC 27126
9 reactions and 11 genes.
The model file names no subsystems; reactions are grouped by the subsystem or pathway that their identifiers have in BiGG, VMH, KEGG or MetaCyc, so a group may be only a fragment of its pathway.

1. D-serine dehydrogenase
   NADP+ + D-Serine <=> 2-Aminomalonate semialdehyde + H+ + NADPH  (cytosol)
   Genes: VYL93_RS02070

2. L-serine dehydrogenase, EC 1.1.1.276
   NADP+ + L-Serine <=> 2-Aminomalonate semialdehyde + H+ + NADPH  (cytosol)
   Genes: VYL93_RS02070 or VYL93_RS19345

3. Phosphoglycerate dehydrogenase, EC 1.1.1.95
   3-Phospho-D-glycerate + NAD+ => 3-Phosphohydroxypyruvate + H+ + NADH  (cytosol)
   Genes: serA

4. Phosphoserine transaminase, EC 2.6.1.52
   3-Phosphohydroxypyruvate + L-Glutamate => 2-Oxoglutarate + O-Phospho-L-serine  (cytosol)
   Genes: serC

5. Phosphoserine phosphatase (L-serine), EC 3.1.3.3
   H2O + O-Phospho-L-serine => Phosphate + L-Serine  (cytosol)
   Genes: serB or yrfG

6. Glycine hydroxymethyltransferase, reversible, EC 2.1.2.1
   L-Serine + 5,6,7,8-Tetrahydrofolate <=> Glycine + H2O + 5,10-Methylenetetrahydrofolate  (cytosol)
   Genes: glyA or glyA

7. Glycine C-acetyltransferase, EC 2.3.1.37
   Acetyl-CoA + Glycine <=> L-2-Amino-3-oxobutanoate + CoA  (cytosol)
   Genes: VYL93_RS12075

8. L-serine deaminase, EC 4.3.1.19
   L-Serine => Ammonium + Pyruvate  (cytosol)
   Genes: VYL93_RS02725 or WP_014951391.1

9. L-threonine dehydrogenase, EC 1.1.1.103
   NAD+ + L-Threonine => L-2-Amino-3-oxobutanoate + H+ + NADH  (cytosol)
   Genes: tdh